EMBL GEMs unicellular cyanobacterium SU2: Citric Acid Cycle
Organism: unicellular cyanobacterium SU2
7 reactions and 9 genes.
The model file names no subsystems; reactions are grouped by the subsystem or pathway that their identifiers have in BiGG, VMH, KEGG or MetaCyc, so a group may be only a fragment of its pathway.

1. Fumarate reductase, EC 1.3.99.1
   2-Demethylmenaquinol 8 + Fumarate → 2-Demethylmenaquinone 8 + Succinate  (cytosol)

2. Succinyl-CoA synthetase (ADP-forming), EC 6.2.1.5
   ATP + CoA + Succinate ⇌ ADP + Phosphate + Succinyl-CoA  (cytosol)
   Genes: WP_085432579.1 and WP_085432580.1

3. Fumarase, EC 4.2.1.2
   Fumarate + H2O ⇌ L-Malate  (cytosol)
   Genes: WP_085436469.1

4. Malate dehydrogenase, EC 1.1.1.37
   L-Malate + NAD+ ⇌ H+ + NADH + Oxaloacetate  (cytosol)
   Genes: WP_085433016.1 or WP_085434587.1 or WP_085434740.1

5. Citrate synthase, EC 2.3.3.3
   Acetyl-CoA + H2O + Oxaloacetate → Citrate + CoA + H+  (cytosol)
   Genes: WP_085436643.1

6. Aconitase, EC 4.2.1.3
   Citrate ⇌ Isocitrate  (cytosol)
   Genes: WP_085433099.1

7. Isocitrate dehydrogenase (NADP), EC 1.1.1.42
   Isocitrate + NADP+ ⇌ 2-Oxoglutarate + CO2 + NADPH  (cytosol)
   Genes: WP_085435219.1

Genes: WP_085433099.1, WP_085436643.1, WP_085436469.1, WP_085435219.1, WP_085433016.1, WP_085434587.1, WP_085434740.1, WP_085432579.1, WP_085432580.1